Organism: Bordetella pertussis 18323. Proteins placed by automatic annotation (unreviewed entries).

Member: apolipoprotein N-acyltransferase (EC 2.3.1.269). Genes: lnt (BN118_2506, A0A0T7CQV5)
  N-terminal S-1,2-diacyl-sn-glyceryl-L-cysteinyl-[lipoprotein] + a glycerophospholipid = N-acyl-S-1,2-diacyl-sn-glyceryl-L-cysteinyl-[lipoprotein] + a 2-acyl-sn-glycero-3-phospholipid + H(+) [RHEA:48228]

Pathway: lipoprotein biosynthesis (N-acyl transfer) (protein modification) in Bordetella pertussis 18323.
